Creatine biosynthesis in Anolis carolinensis

Class: Amine and polyamine biosynthesis. Proteins placed by automatic annotation (unreviewed entries).

Sub-pathway: creatine from L-arginine and glycine
Step 1 of 2: glycine amidinotransferase (EC 2.1.4.1). Genes: ENSACAG00000004389.4 (H9G945)
  L-arginine + glycine = guanidinoacetate + L-ornithine [RHEA:13201]
